Methylglyoxal Metabolism in Nocardia miyunensis NBRC 108239
Subsystem of EMBL GEMs Nocardia miyunensis NBRC 108239, a genome-scale metabolic model of Nocardia miyunensis NBRC 108239. It holds 6 reactions and 10 genes.
The model file names no subsystems; reactions are grouped by the subsystem or pathway that their identifiers have in BiGG, VMH, KEGG or MetaCyc, so a group may be only a fragment of its pathway.

- H+ + D-Lactaldehyde + NADH <-> (R)-Propane-1,2-diol + NAD+ in the cytosol. Lacaldehyde reductase (R-propane-1,2-diol forming) (EC 1.1.1.77), encoded by WP_067671149.1.
- Dihydroxyacetone phosphate -> Methylglyoxal + Phosphate in the cytosol. Methylglyoxal synthase (EC 4.2.3.3), encoded by WP_067683984.1 (can also be spontaneous).
- H+ + Methylglyoxal + NADPH -> Acetol + NADP+ in the cytosol. Aldose reductase (methylglyoxal) (EC 1.1.1.-), encoded by WP_067673348.1 or WP_067676979.1 or WP_067681023.1.
- H+ + Methylglyoxal + NADPH -> L-Lactaldehyde + NADP+ in the cytosol. L-Lactaldehyde:NADP+ 1-oxidoreductase (EC 1.2.1.49), encoded by WP_067673167.1.
- Reduced glutathione + Methylglyoxal -> (R)-S-Lactoylglutathione in the cytosol. Lactoylglutathione lyase (EC 4.4.1.5), encoded by WP_067674335.1 or WP_067676752.1.
- H2O + (R)-S-Lactoylglutathione -> Reduced glutathione + H+ + D-Lactate in the cytosol. Hydroxyacylglutathione hydrolase (EC 3.1.2.6), encoded by WP_067675256.1 or WP_084530593.1.